Hexose metabolism in Sphingomonas ginsenosidivorax

Class: Carbohydrate metabolism. Proteins placed by automatic annotation (unreviewed entries).

Member: aldose 1-epimerase (EC 5.1.3.3). Genes: FSB78_17865 (A0A5C6UIU8)
  alpha-D-glucose = beta-D-glucose [RHEA:10264]
